23S rRNA modification in Bifidobacterium longum sub infantis ATCC 15697

Genome GCF_000020425.1 (Actinomycetota); 4 of 12 orthologous groups present.

- RlmH, 23S rRNA pseudoU1915 N3-methylase RlmH (COG1576; EC 2.1.1.177): BLON_RS12230 (WP_012578589.1, 159 aa)
- RlmN, 23S rRNA A2503 and tRNA A37 adenine C2-methylase RlmN (COG0820; EC 2.1.1.192): BLON_RS05360 (WP_012577413.1, 389 aa)
- RlhA, 23S rRNA C2501 and tRNA U34 5'-hydroxylation protein RlhA/YrrN/YrrO (COG0826): BLON_RS01830 (WP_012576782.1, 548 aa)
- RluA, 23S rRNA- or tRNA-specific pseudouridine synthase RluA (COG0564; EC 5.4.99.28;EC 5.4.99.29): BLON_RS04070 (WP_012577185.1, 320 aa), BLON_RS10475 (WP_012578290.1, 244 aa)
Not found in this genome: RlmE (COG0293), RlmF (COG3129), RlmJ (COG2961), RlmK (COG1092), RlmL (COG0116), RlmM (COG2933), MrnC (COG1939), YhaM (COG3481)
